Methylglyoxal degradation in Novosphingobium fuchskuhlense

Class: Secondary metabolite metabolism. Proteins placed by automatic annotation (unreviewed entries).

Sub-pathway: (R)-lactate from methylglyoxal
Step 2 of 2: hydroxyacylglutathione hydrolase (EC 3.1.2.6). Genes: gloB (AQZ52_17325, A0A117UTI0)
  an S-(2-hydroxyacyl)glutathione + H2O = a 2-hydroxy carboxylate + glutathione + H(+) [RHEA:21864]
